Translation factors in Nosocomiicoccus ampullae DSM 19163

Genome GCF_019357495.1 (Bacilli); 11 of 21 orthologous groups present.

- TufA, Translation elongation factor EF-Tu, a GTPase (COG0050): KPF49_RS07260 (WP_183673694.1, 395 aa)
- Pth, Peptidyl-tRNA hydrolase (COG0193; EC 3.1.1.29): KPF49_RS07540 (WP_183675392.1, 190 aa)
  an N-acyl-L-alpha-aminoacyl-tRNA + H2O = an N-acyl-L-amino acid + a tRNA + H(+)
- PrfA, Protein chain release factor RF1 (COG0216): KPF49_RS06675 (WP_183673900.1, 359 aa)
- Efp, Translation elongation factor P (EF-P)/translation initiation factor 5A (eIF-5A) (COG0231): KPF49_RS03970 (WP_183674859.1, 185 aa)
- Tsf, Translation elongation factor EF-Ts (COG0264): KPF49_RS02950 (WP_183674389.1, 293 aa)
- InfC, Translation initiation factor IF-3 (COG0290): KPF49_RS04780 (WP_183672739.1, 175 aa)
- InfA, Translation initiation factor IF-1 (COG0361): KPF49_RS00585 (WP_183673008.1, 72 aa)
- FusA, Translation elongation factor EF-G, a GTPase (COG0480): KPF49_RS07265 (WP_183673692.1, 693 aa)
- InfB, Translation initiation factor IF-2, a GTPase (COG0532): KPF49_RS03015 (WP_183674428.1, 703 aa)
- PrfB, Protein chain release factor PrfB (COG1186): KPF49_RS01310 (WP_183673282.1, 368 aa)
- PrfC, Peptide chain release factor RF-3 (COG4108): KPF49_RS02035 (WP_183673553.1, 518 aa)
Not found in this genome: SUI1 (COG0023), SUI2 (COG1093), GCD2 (COG1184), eRF1 (COG1503), GCD7 (COG1601), TIF6 (COG1976), EFB1 (COG2092), SelB (COG3276), TEF1 (COG5256), GCD11 (COG5257)
